CTP biosynthesis via de novo pathway in Methanosarcina spelaei

Class: Pyrimidine metabolism. Proteins placed by automatic annotation (unreviewed entries).

Sub-pathway: UDP from UMP (UMPK route)
Step 1 of 1: UMP kinase (EC 2.7.4.22). Genes: pyrH (ASJ81_04740, A0A2A2HTS2)
  UMP + ATP = UDP + ADP [RHEA:24400]

Sub-pathway: CTP from UDP
Step 2 of 2: CTP synthase (glutamine hydrolyzing) (EC 6.3.4.2). Genes: pyrG (ASJ81_05785, A0A2A2HTF4)
  UTP + L-glutamine + ATP + H2O = CTP + L-glutamate + ADP + phosphate + 2 H(+) [RHEA:26426]
  UTP + NH4(+) + ATP = CTP + ADP + phosphate + 2 H(+) [RHEA:16597]
  L-glutamine + H2O = L-glutamate + NH4(+) [RHEA:15889]
